Peptidyl-diphthamide biosynthesis in Suhomyces tanzawaensis NRRL Y-17324

Class: Protein modification. Proteins placed by automatic annotation (unreviewed entries).

Member: 2-(3-amino-3-carboxypropyl)histidine synthase (EC 2.5.1.108). Genes: CANTADRAFT_147959 (A0A1E4SAY8)
  L-histidyl-[translation elongation factor 2] + S-adenosyl-L-methionine = 2-[(3S)-amino-3-carboxypropyl]-L-histidyl-[translation elongation factor 2] + S-methyl-5'-thioadenosine + H(+) [RHEA:36783]
Member: diphthine methyl ester synthase (EC 2.1.1.314). Genes: CANTADRAFT_46050 (A0A1E4SPL6)
  2-[(3S)-amino-3-carboxypropyl]-L-histidyl-[translation elongation factor 2] + 4 S-adenosyl-L-methionine = diphthine methyl ester-[translation elongation factor 2] + 4 S-adenosyl-L-homocysteine + 3 H(+) [RHEA:42652]
Member. Genes: CANTADRAFT_57915 (A0A1E4SAT7)
  [3Fe-4S](1+)-[protein] + Fe(2+)-[Dph3] = [3Fe-4S](0)-[protein] + Fe(3+)-[Dph3] [RHEA:71235]
  2 [3Fe-4S](0)-[protein] + 2 Fe(2+)-[Dph3] + NADH = 2 [4Fe-4S](1+)-[protein] + 2 [Dph3] + NAD(+) + H(+) [RHEA:71239]
Other members. Genes: CANTADRAFT_26811 (A0A1E4SE43), CANTADRAFT_47692 (A0A1E4SLT3)
